A KEGG organism pathway
Organism: Acidilobus saccharovorans (Prokaryotes > Archaea > Thermoproteota > Acidilobus)
The steps and any description are KEGG's general ones. This genome's genes are matched to them by orthology.
Only part of this genome's gene assignments is listed here.

## Reaction sequence 1
(1) Glycine + Lipoylprotein <=> [Protein]-S8-aminomethyldihydrolipoyllysine + CO2 (R03425, EC 1.4.4.2). Catalysed by glycine cleavage system P protein (glycine dehydrogenase) subunit 1: ASAC_0353; glycine cleavage system P protein (glycine dehydrogenase) subunit 2: ASAC_0352.
(2) [Protein]-S8-aminomethyldihydrolipoyllysine + Tetrahydrofolate <=> Dihydrolipoylprotein + 5,10-Methylenetetrahydrofolate + Ammonia (R04125, EC 2.1.2.10). Catalysed by glycine cleavage system T protein (aminomethyltransferase): ASAC_0569.
(3) Dihydrolipoylprotein <=> Lipoylprotein. Dihydrolipoylprotein + NAD+ <=> Lipoylprotein + NADH + H+ (R03815, EC 1.8.1.4). Catalysed by dihydrolipoyl dehydrogenase: ASAC_1063, ASAC_1371.
(4) From the substrate of step 2: Glycine + Tetrahydrofolate => Ammonia + 5,10-Methylenetetrahydrofolate. Glycine + Tetrahydrofolate + NAD+ <=> 5,10-Methylenetetrahydrofolate + Ammonia + CO2 + NADH + H+ (R01221, EC 1.4.1.27). Catalysed by glycine cleavage system P protein (glycine dehydrogenase) subunit 1: ASAC_0353; glycine cleavage system P protein (glycine dehydrogenase) subunit 2: ASAC_0352; dihydrolipoyl dehydrogenase: ASAC_1063, ASAC_1371; glycine cleavage system T protein (aminomethyltransferase): ASAC_0569; glycine cleavage system H protein: ASAC_1445.

## Further reactions
- Enzyme N6-(dihydrolipoyl)lysine <=> Enzyme N6-(lipoyl)lysine. Enzyme N6-(dihydrolipoyl)lysine + NAD+ <=> Enzyme N6-(lipoyl)lysine + NADH + H+ (R07618, EC 1.8.1.4). Catalysed by dihydrolipoyl dehydrogenase: ASAC_1063, ASAC_1371.
- (R)-Lipoate => Lipoyl-AMP. ATP + (R)-Lipoate <=> Diphosphate + Lipoyl-AMP (R07770, EC 6.3.1.20). Catalysed by lipoate---protein ligase: ASAC_0547, ASAC_0548.
- Octanoic acid => [Lipoyl-carrier protein E2]-N6-octanoyl-L-lysine. ATP + Octanoic acid + Lipoyl-carrier protein E2 <=> [Lipoyl-carrier protein E2]-N6-octanoyl-L-lysine + AMP + Diphosphate (R12429, EC 6.3.1.20). Catalysed by lipoate---protein ligase: ASAC_0547, ASAC_0548.
- (R)-Lipoate => Lipoylprotein. ATP + (R)-Lipoate + Glycine cleavage system H <=> Lipoylprotein + AMP + Diphosphate (R12433, EC 6.3.1.20). Catalysed by lipoate---protein ligase: ASAC_0547, ASAC_0548.
- Dihydrolipoate => Dihydrolipoyl-AMP. ATP + Dihydrolipoate <=> Dihydrolipoyl-AMP + Diphosphate (R12434). Catalysed by lipoate---protein ligase: ASAC_0547, ASAC_0548.
- (R)-Lipoate => Enzyme N6-(lipoyl)lysine. ATP + (R)-Lipoate + Lipoyl-carrier protein E2 <=> Enzyme N6-(lipoyl)lysine + AMP + Diphosphate (R12449, EC 6.3.1.20). Catalysed by lipoate---protein ligase: ASAC_0547, ASAC_0548.

This pathway is Lipoic acid metabolism - Acidilobus saccharovorans.
KEGG pathway asc00785
Class: Metabolism > Metabolism of cofactors and vitamins

## Modules complete in this genome
- Glycine cleavage system (M00621)
- Pyruvate oxidation, pyruvate => acetyl-CoA (M00307)
